Edwardsiella piscicida S12-281
==============================

Carbohydrate-active enzymes of this genome, by CAZy family (locus or protein name [GenBank protein]).
Taxonomy ID: 1263550
Lineage: cellular organisms; Bacteria; Pseudomonadati; Pseudomonadota; Gammaproteobacteria; Enterobacterales; Hafniaceae; Edwardsiella
Glycoside Hydrolases (GH) in 37 proteins; GlycosylTransferases (GT) in 45 proteins; Polysaccharide Lyases (PL) in 2 proteins; Carbohydrate Esterases (CE) in 3 proteins; Carbohydrate-Binding Modules (CBM) in 7 proteins

GH1 (2): AABD56_08610 (AscB) [XIC69278.1]; AABD56_15305 [XIC67086.1]
GH2 (2): AABD56_15560 (UidA) [XIC67134.1]; AABD56_09560 [XIC66039.1]
GH3 (4): AABD56_11670 (BglX) [XIC66443.1]; AABD56_00085 [XIC67614.1]; AABD56_09325 (NagZ) [XIC65996.1]; AABD56_14800 [XIC66997.1]
GH4 (2): AABD56_09455 [XIC66019.1]; AABD56_15495 [XIC67121.1]
GH8 (1): AABD56_17270 (BcsZ) [XIC67452.1]
GH13 (1): AABD56_08325 [XIC69080.1]
GH20 (1): AABD56_13345 [XIC69305.1]
GH23 (6): AABD56_07815 [XIC68982.1]; AABD56_04530 [XIC68399.1]; AABD56_13590 [XIC66789.1]; AABD56_02825 (SltY) [XIC69231.1]; AABD56_13795 [XIC66823.1]; AABD56_03975 (MltF) [XIC68304.1]
GH23+CBM50+CBM50 (1): AABD56_14580 (MltD) [XIC66966.1]
GH24 (1): AABD56_02275 [XIC68000.1]
GH31 (1): AABD56_15535 [XIC67129.1]
GH33 (1): AABD56_06255 [XIC68706.1]
GH73 (1): AABD56_06210 (FlgJ) [XIC68697.1]
GH77 (1): AABD56_16910 (MalQ) [XIC67384.1]
GH102 (1): AABD56_03695 (MltA) [XIC68249.1]
GH103 (1): AABD56_12825 (MltB) [XIC66659.1]
GH105 (1): AABD56_12925 [XIC66679.1]
GH108 (3): AABD56_12270 [XIC66557.1]; AABD56_08120 [XIC69042.1]; AABD56_12565 [XIC66612.1]
GH154 (1): AABD56_12910 [XIC66676.1]
GH186 (1): AABD56_05805 [XIC68628.1]
GHnc (1): AABD56_15800 [XIC67179.1]
GT2 (10): AABD56_00200 [XIC67636.1]; AABD56_06010 [XIC68666.1]; AABD56_09540 [XIC66035.1]; AABD56_06485 (ArnC) [XIC68746.1]; AABD56_06000 [XIC68664.1]; AABD56_04280 [XIC68352.1]; AABD56_05810 (MdoH) [XIC68629.1]; AABD56_09625 [XIC66051.1]; AABD56_17280 (BcsA) [XIC67454.1]; AABD56_09575 [XIC66042.1]
GT4 (9): AABD56_00210 [XIC67638.1]; AABD56_00230 [XIC67642.1]; AABD56_06025 [XIC68669.1]; AABD56_06020 [XIC68668.1]; AABD56_00235 [XIC67643.1]; AABD56_09635 [XIC66052.1]; AABD56_00215 [XIC67639.1]; AABD56_06015 [XIC68667.1]; AABD56_00240 [XIC67644.1]
GT5 (1): AABD56_16935 (GlgA) [XIC67389.1]
GT9 (3): AABD56_00250 (RfaC) [XIC67646.1]; AABD56_00220 (RfaQ) [XIC67640.1]; AABD56_00255 (RfaF) [XIC67647.1]
GT19 (1): AABD56_03865 (LpxB) [XIC68283.1]
GT25 (1): AABD56_11195 [XIC66351.1]
GT26 (1): AABD56_00410 (WecG) [XIC67676.1]
GT28 (1): AABD56_03300 (MurG) [XIC68181.1]
GT30 (1): AABD56_00205 (WaaA) [XIC67637.1]
GT35 (3): AABD56_13700 [XIC66810.1]; AABD56_16940 (GlgP) [XIC69331.1]; AABD56_16905 (MalP) [XIC67383.1]
GT51 (3): AABD56_16725 (MrcA) [XIC67350.1]; AABD56_02770 (MtgA) [XIC68087.1]; AABD56_03590 (MrcB) [XIC68232.1]
GT52 (1): AABD56_06050 [XIC68674.1]
GT56 (1): AABD56_00400 [XIC67674.1]
GT73 (1): AABD56_11660 [XIC66441.1]
GT82 (1): AABD56_06080 [XIC68679.1]
GT83 (1): AABD56_06500 (ArnT) [XIC68749.1]
GT119 (2): AABD56_03295 (FtsW) [XIC69236.1]; AABD56_13535 (MrdB) [XIC66778.1]
GT120 (1): AABD56_00405 (WzyE) [XIC67675.1]
GT121 (1): AABD56_00245 [XIC67645.1]
GT134 (1): AABD56_06005 (WzY) [XIC68665.1]
GTnc (1): AABD56_05925 [XIC68649.1]
PL8 (2): AABD56_15055 [XIC67043.1]; AABD56_15060 [XIC67044.1]
CE9 (2): AABD56_13375 (NagA) [XIC66753.1]; AABD56_12930 (NagA) [XIC66680.1]
CE11 (1): AABD56_03330 (LpxC) [XIC68187.1]
CBM34+GH13 (1): AABD56_04830 (MalZ) [XIC68455.1]
CBM48+GH13 (2): AABD56_16925 (GlgX) [XIC67387.1]; AABD56_16920 (GlgB) [XIC67386.1]
CBM50 (3): AABD56_01645 (AmiB) [XIC69221.1]; AABD56_07165 (MepM) [XIC68867.1]; AABD56_14855 (NlpD) [XIC69313.1]